Organism: Absidia glauca. Proteins placed by automatic annotation (unreviewed entries).

Member: trimethyllysine dioxygenase (EC 1.14.11.8). Genes: ABSGL_06207.1 scaffold 7705 (A0A168NGP7)
  N(6),N(6),N(6)-trimethyl-L-lysine + 2-oxoglutarate + O2 = (3S)-3-hydroxy-N(6),N(6),N(6)-trimethyl-L-lysine + succinate + CO2 [RHEA:14181]

Pathway: carnitine biosynthesis (amine and polyamine biosynthesis) in Absidia glauca.
